Organism: Actinidia chinensis
Source: MapMan bin assignment (PLAZA 5.0)

Genes assigned to this bin (2):
- Actinidia29250
- Actinidia32351

MapMan bin: Carbohydrate metabolism > nucleotide sugar biosynthesis > UDP-L-arabinose biosynthesis > UDP-D-xylose 4-epimerase
Identifier: 3.13.7.1
Parent bin: Carbohydrate metabolism > nucleotide sugar biosynthesis > UDP-L-arabinose biosynthesis
